Aminobenzoate degradation - Bradyrhizobium lupini
KEGG pathway blup00627
Organism: Bradyrhizobium lupini (Prokaryotes > Bacteria > Alphaproteobacteria > Bradyrhizobium)
Derived from the reference map by orthology, which does not show that the pathway is active here.
Only part of this genome's gene assignments is listed here.
Class: Metabolism > Xenobiotics biodegradation and metabolism

Reactions:
- Vanillate => 3,4-Dihydroxybenzoate. Vanillate + Oxygen + NADH + H+ <=> 3,4-Dihydroxybenzoate + NAD+ + H2O + Formaldehyde (R05274, EC 1.14.13.82). Catalysed by vanillate monooxygenase ferredoxin subunit: AB3L03_09715.
- Crotonoyl-CoA => (S)-3-Hydroxybutanoyl-CoA. (S)-3-Hydroxybutanoyl-CoA <=> Crotonoyl-CoA + H2O (R03026, EC 4.2.1.17). Catalysed by enoyl-CoA hydratase: AB3L03_06530.
- Benzonitrile => Benzamide. Benzonitrile + H2O <=> Benzamide (R05596, EC 4.2.1.84). Catalysed by nitrile hydratase subunit alpha: nthA (AB3L03_37630); nitrile hydratase subunit beta: nthB (AB3L03_37635).
- Benzamide => Benzoate. Benzamide + H2O <=> Benzoate + Ammonia (R05590, EC 3.5.1.4). Catalysed by amidase: AB3L03_19375.
